MapMan bin: Lipid metabolism > glycerolipid biosynthesis > phosphatidylethanolamine > mitochondrial phosphatidylserine decarboxylation pathway > phosphatidylserine-transfer-dependent route > UPS2-Mdm35 phospholipid transfer complex > component Mdm35
Species: Davidia involucrata
Database: MapMan bin assignment (PLAZA 5.0)
Identifier: 5.2.4.3.1.1.2
Parent bin: Lipid metabolism > glycerolipid biosynthesis > phosphatidylethanolamine > mitochondrial phosphatidylserine decarboxylation pathway > phosphatidylserine-transfer-dependent route > UPS2-Mdm35 phospholipid transfer complex

Genes assigned to this bin (1):
- Dinv12459
